CDP-diacylglycerol biosynthesis in Acinetobacter higginsii

Class: Phospholipid metabolism. Proteins placed by automatic annotation (unreviewed entries).

Sub-pathway: CDP-diacylglycerol from sn-glycerol 3-phosphate
Step 1 of 3: glycerol-3-phosphate 1-O-acyltransferase (EC 2.3.1.15). Genes: plsB (F902_00811, N9SZK2)
  sn-glycerol 3-phosphate + an acyl-CoA = a 1-acyl-sn-glycero-3-phosphate + CoA [RHEA:15325]
Step 3 of 3: phosphatidate cytidylyltransferase (EC 2.7.7.41). Genes: F902_02255 (N8W6K5)
  a 1,2-diacyl-sn-glycero-3-phosphate + CTP + H(+) = a CDP-1,2-diacyl-sn-glycerol + diphosphate [RHEA:16229]
